A KEGG organism pathway
Organism: Weissella ceti WS74 (Prokaryotes > Bacteria > Bacilli > Weissella)
Projected from a reference pathway through KEGG orthologs, so not all of it need apply to this organism.

[Reactions]
- L-Homoserine => O-Phospho-L-homoserine. ATP + L-Homoserine <=> ADP + O-Phospho-L-homoserine (R01771, EC 2.7.1.39). Catalysed by homoserine kinase: WS74_0908.
- Glycine <=> L-Serine. 5,10-Methylenetetrahydrofolate + Glycine + H2O <=> Tetrahydrofolate + L-Serine (R00945, EC 2.1.2.1). Catalysed by glycine hydroxymethyltransferase: WS74_1209.
- Dihydrolipoylprotein => Lipoylprotein. Dihydrolipoylprotein + NAD+ <=> Lipoylprotein + NADH + H+ (R03815, EC 1.8.1.4). Catalysed by dihydrolipoyl dehydrogenase: WS74_0657.
- 2-Phospho-D-glycerate <=> 3-Phospho-D-glycerate (R01518, EC 5.4.2.11). Catalysed by 2,3-bisphosphoglycerate-dependent phosphoglycerate mutase: WS74_0095.

Name of this pathway: Glycine, serine and threonine metabolism - Weissella ceti WS74
KEGG pathway wct00260
Class: Metabolism > Amino acid metabolism
